L-tryptophan biosynthesis in Kineobactrum salinum

Class: Amino-acid biosynthesis. Proteins placed by automatic annotation (unreviewed entries).

Sub-pathway: L-tryptophan from chorismate
Step 1 of 5: anthranilate synthase (EC 4.1.3.27). Genes: trpE (G3T16_11710, A0A6C0U1U3)
  chorismate + L-glutamine = anthranilate + pyruvate + L-glutamate + H(+) [RHEA:21732]
Step 2 of 5: anthranilate phosphoribosyltransferase (EC 2.4.2.18). Genes: trpD (G3T16_11730, A0A6C0U3I1)
  N-(5-phospho-beta-D-ribosyl)anthranilate + diphosphate = 5-phospho-alpha-D-ribose 1-diphosphate + anthranilate [RHEA:11768]
Step 3 of 5: phosphoribosylanthranilate isomerase (EC 5.3.1.24). Genes: trpF (G3T16_19610, A0A6C0U8B0)
  N-(5-phospho-beta-D-ribosyl)anthranilate = 1-(2-carboxyphenylamino)-1-deoxy-D-ribulose 5-phosphate [RHEA:21540]
Step 4 of 5: indole-3-glycerol-phosphate synthase (EC 4.1.1.48). Genes: trpC (G3T16_11735, A0A6C0U1K5)
  1-(2-carboxyphenylamino)-1-deoxy-D-ribulose 5-phosphate + H(+) = (1S,2R)-1-C-(indol-3-yl)glycerol 3-phosphate + CO2 + H2O [RHEA:23476]
Step 5 of 5: tryptophan synthase (EC 4.2.1.20). Genes: G3T16_06375 (A0A6C0TZ62), trpB (G3T16_19615, A0A6C0U5R0), trpA (G3T16_19620, A0A6C0U7G9)
  (1S,2R)-1-C-(indol-3-yl)glycerol 3-phosphate + L-serine = D-glyceraldehyde 3-phosphate + L-tryptophan + H2O [RHEA:10532]
